A KEGG organism pathway
Organism: Baudoinia panamericana (Eukaryotes > Fungi > Ascomycetes > Dothideomycetes)
Derived from the reference map by orthology, which does not show that the pathway is active here.
Only part of this genome's gene assignments is listed here.

## Reactions
- L-Aspartate => 4-Phospho-L-aspartate. ATP + L-Aspartate <=> ADP + 4-Phospho-L-aspartate (R00480, EC 2.7.2.4). Catalysed by aspartate kinase: BAUCODRAFT_147727.
- Sulfate => Adenylyl sulfate. ATP + Sulfate <=> Diphosphate + Adenylyl sulfate (R00529, EC 2.7.7.4). Catalysed by sulfate adenylyltransferase: BAUCODRAFT_22883.
- Pyruvate + L-Aspartate 4-semialdehyde => (2S,4S)-4-Hydroxy-2,3,4,5-tetrahydrodipicolinate. L-Aspartate 4-semialdehyde + Pyruvate <=> (2S,4S)-4-Hydroxy-2,3,4,5-tetrahydrodipicolinate + H2O (R10147, EC 4.3.3.7). Catalysed by 4-hydroxy-tetrahydrodipicolinate synthase: BAUCODRAFT_234472.

## Other genes on the map
- BAUCODRAFT_86008: hypothetical protein [K00133; EC 1.2.1.11]

The pathway described above: Monobactam biosynthesis - Baudoinia panamericana
KEGG pathway bcom00261
Class: Metabolism > Biosynthesis of other secondary metabolites

Monobactams are beta-lactam antibiotics containing a monocyclic beta-lactam nucleus, which is structurally different from penicillin and cephalosporin core structures with another fused ring. This diagram shows biosynthesis of nocardicin A, a naturally occurring monobactam, via the pentapeptide formed by condensation of L-4-hydroxyphenylglycine (L-pHPG), L-arginine and L-serine. Other naturally occurring monobactams are also shown but the biosynthetic pathway is not yet fully characterized. Sulfazecin and other 3-aminomonobactamic acid derivatives are derived from serine or threonine, and tabtoxinine-beta-lactam is a phytotoxin. Aztreonam, a synthetic monobactam originally isolated as SQ 26,180 from Chromobacterium violaceum, is the first clinically used monobactam.
